A KEGG organism pathway
Organism: Trichoderma atroviride (Eukaryotes > Fungi > Ascomycetes > Sordariomycetes)
Projected from a reference pathway through KEGG orthologs, so not all of it need apply to this organism.

## Reactions
- Cephalosporin C => (7R)-7-(5-Carboxy-5-oxopentanoyl)aminocephalosporinate. Cephalosporin C + H2O + Oxygen <=> (7R)-7-(5-Carboxy-5-oxopentanoyl)aminocephalosporinate + Ammonia + Hydrogen peroxide (R07400, EC 1.4.3.3). Catalysed by D-amino-acid oxidase: TrAtP1_007087 (25776337), TrAtP1_007378 (25785577).

The pathway described above: Penicillin and cephalosporin biosynthesis - Trichoderma atroviride
KEGG pathway tatv00311
Class: Metabolism > Biosynthesis of other secondary metabolites
